Organism: Sparassis crispa. Proteins placed by automatic annotation (unreviewed entries).

Sub-pathway: N(2)-acetyl-L-ornithine from L-glutamate
Step 1 of 4: amino-acid N-acetyltransferase (EC 2.3.1.1). Genes: SCP_0111300 (A0A401G7W4)
  L-glutamate + acetyl-CoA = N-acetyl-L-glutamate + CoA + H(+) [RHEA:24292]
Step 1 of 4: amino-acid N-acetyltransferase (EC 2.3.1.1); glutamate N-acetyltransferase (EC 2.3.1.35). Genes: SCP_0901570 (A0A401GVM6)
  L-glutamate + acetyl-CoA = N-acetyl-L-glutamate + CoA + H(+) [RHEA:24292]
  N(2)-acetyl-L-ornithine + L-glutamate = N-acetyl-L-glutamate + L-ornithine [RHEA:15349]
Step 2 of 4: acetylglutamate kinase (EC 2.7.2.8). Genes: SCP_0604720 (A0A401GQJ0)
  N-acetyl-L-glutamate + ATP = N-acetyl-L-glutamyl 5-phosphate + ADP [RHEA:14629]

Not placed at a step:
Other members. Genes: SCP_0904950 (A0A401GWL3)

Pathway: L-arginine biosynthesis (amino-acid biosynthesis) in Sparassis crispa.
